Isopentenyl diphosphate biosynthesis via DXP pathway in Paenibacillus beijingensis

Class: Isoprenoid biosynthesis. Proteins placed by automatic annotation (unreviewed entries).

Sub-pathway: isopentenyl diphosphate from 1-deoxy-D-xylulose 5-phosphate
Step 1 of 6: 1-deoxy-D-xylulose-5-phosphate reductoisomerase (EC 1.1.1.267). Genes: dxr (VN24_21030, A0A0D5NMU0)
  2-C-methyl-D-erythritol 4-phosphate + NADP(+) = 1-deoxy-D-xylulose 5-phosphate + NADPH + H(+) [RHEA:13717]
Step 2 of 6: 2-C-methyl-D-erythritol 4-phosphate cytidylyltransferase (EC 2.7.7.60). Genes: ispD (VN24_12515, A0A0D5NS25)
  2-C-methyl-D-erythritol 4-phosphate + CTP + H(+) = 4-CDP-2-C-methyl-D-erythritol + diphosphate [RHEA:13429]
Step 3 of 6: 4-(cytidine 5'-diphospho)-2-C-methyl-D-erythritol kinase (EC 2.7.1.148). Genes: ipk (VN24_10365, A0A0D5NJ16)
  4-CDP-2-C-methyl-D-erythritol + ATP = 4-CDP-2-C-methyl-D-erythritol 2-phosphate + ADP + H(+) [RHEA:18437]
Step 4 of 6: 2-C-methyl-D-erythritol 2,4-cyclodiphosphate synthase (EC 4.6.1.12). Genes: ispF (VN24_12520, A0A0D5NK00)
  4-CDP-2-C-methyl-D-erythritol 2-phosphate = 2-C-methyl-D-erythritol 2,4-cyclic diphosphate + CMP [RHEA:23864]
Step 5 of 6: (E)-4-hydroxy-3-methylbut-2-enyl-diphosphate synthase (flavodoxin) (EC 1.17.7.3). Genes: ispG (VN24_17615, A0A0D5NL09)
  (2E)-4-hydroxy-3-methylbut-2-enyl diphosphate + oxidized [flavodoxin] + H2O + 2 H(+) = 2-C-methyl-D-erythritol 2,4-cyclic diphosphate + reduced [flavodoxin] [RHEA:43604]
Step 6 of 6: 4-hydroxy-3-methylbut-2-enyl diphosphate reductase (EC 1.17.7.4). Genes: ispH (VN24_16330, A0A0D5NL24)
  isopentenyl diphosphate + 2 oxidized [2Fe-2S]-[ferredoxin] + H2O = (2E)-4-hydroxy-3-methylbut-2-enyl diphosphate + 2 reduced [2Fe-2S]-[ferredoxin] + 2 H(+) [RHEA:24488]
  dimethylallyl diphosphate + 2 oxidized [2Fe-2S]-[ferredoxin] + H2O = (2E)-4-hydroxy-3-methylbut-2-enyl diphosphate + 2 reduced [2Fe-2S]-[ferredoxin] + 2 H(+) [RHEA:24825]
